One subsystem of AGORA2 Anaerococcus obesiensis ph10, a genome-scale metabolic model of Anaerococcus obesiensis ph10, version 2.01: 6 reactions.

reaction | equation | compartment | EC | gene rule | PMID
Cobinamide adenyltransferase | ATP + Cobinamide + proton ⇌ Adenosyl cobinamide + triphosphate(5-) | cytosol | 2.5.1.17 | - | -
Adenosyl cobinamide kinase | Adenosyl cobinamide + ATP → Adenosyl cobinamide phosphate + ADP + proton | cytosol | 2.7.1.156 | - | -
Adenosyl cobinamide phosphate guanyltransferase | Adenosyl cobinamide phosphate + GTP + proton → Adenosine-GDP-cobinamide + Diphosphate | cytosol | 2.7.1.156 | - | -
Adenosylcobalamin 5-phosphate synthase | Adenosine-GDP-cobinamide + N1-(alpha-D-ribosyl)-5,6-dimethylbenzimidazole → Adenosylcobalamin + GMP + proton | cytosol | 3.1.3.73 | - | -
Oxygen Independent coproporphyrinogen-III oxidase | 2 S-Adenosyl-L-methionine + Coproporphyrinogen III → 2 Carbon dioxide + 2 5-Deoxyadenosine + 2 L-methionine + Protoporphyrinogen IX | cytosol | 1.3.99.22 | - | -
alpha-ribazole 5-phosphate phosphatase | N1-(5-Phospho-alpha-D-ribosyl)-5,6-dimethylbenzimidazole + Water → hydrogenphosphate + N1-(alpha-D-ribosyl)-5,6-dimethylbenzimidazole | cytosol | 3.1.3.- | - | -

Subsystem: Vitamin B12 metabolism